L-methionine biosynthesis via salvage pathway in Chromohalobacter marismortui

Class: Amino-acid biosynthesis. Proteins placed by automatic annotation (unreviewed entries).

Sub-pathway: S-methyl-5-thio-alpha-D-ribose 1-phosphate from S-methyl-5'-thioadenosine (hydrolase route)
Step 1 of 2: adenosylhomocysteine nucleosidase (EC 3.2.2.9); methylthioadenosine nucleosidase (EC 3.2.2.16). Genes: mtnN (C8E00_103235, A0A4R7NQJ9)
  S-methyl-5'-thioadenosine + H2O = 5-(methylsulfanyl)-D-ribose + adenine [RHEA:13617]
  S-adenosyl-L-homocysteine + H2O = S-(5-deoxy-D-ribos-5-yl)-L-homocysteine + adenine [RHEA:17805]
  5'-deoxyadenosine + H2O = 5-deoxy-D-ribose + adenine [RHEA:29859]
